Organism: Spirodela polyrhiza
Source: MapMan bin assignment (MapMan store resource 545)

Genes assigned to this bin (1):
- spipo15g0006100

MapMan bin: Coenzyme metabolism > coenzyme A biosynthesis > phosphopantothenoylcysteine synthetase
Identifier: 7.4.3
Parent bin: Coenzyme metabolism > coenzyme A biosynthesis
